Ergosterol biosynthesis in Epicoccum nigrum

Class: Steroid metabolism. Proteins placed by automatic annotation (unreviewed entries).

Other members. Genes: B5807_09312 (A0A1Y2LPN0)
